Pathway: Ribosome - Mus musculus (house mouse)
KEGG pathway mmu03010
Organism: Mus musculus (house mouse) (Eukaryotes > Animals > Mammals > Rodents)
Class: Genetic Information Processing > Translation

Genes
  Rps12-ps18 (100038969): 40S ribosomal protein S12-like [K02951]
  Gm11810 (100039478): 60S ribosomal protein L35a-like [K02917]
  Gm10029 (100039532): 60S ribosomal protein L35a-like [K02917]
  Gm15501 (100040298): ribosomal protein S8-like [K02995]
  Rpl13-ps6 (100040416): 60S ribosomal protein L13-like [K02873]
  Rps15a-ps5 (100042335): 40S ribosomal protein S15a-like [K02957]
  Gm15483 (100043695): 40S ribosomal protein S13-like [K02953]
  Gm10224 (100043805): 60S ribosomal protein L15-like [K02877]
  Rps27rt (100043813): ribosomal protein S27-like [K02978]
  Rpl37rt (100502825): large ribosomal subunit protein eL37 [K02922]
  Gm10913 (100503125): 60S ribosomal protein L29-like [K02905]
  Rpl5 (100503670): large ribosomal subunit protein uL18 [K02932]
  n-R5s100 (100861471): nuclear encoded rRNA 5S 100 [K01981]
  n-R5s103 (100861472): nuclear encoded rRNA 5S 103 [K01981]
  n-R5s104 (100861473): nuclear encoded rRNA 5S 104 [K01981]
  n-R5s105 (100861474): nuclear encoded rRNA 5S 105 [K01981]
  n-R5s108 (100861475): nuclear encoded rRNA 5S 108 [K01981]
  n-R5s110 (100861477): nuclear encoded rRNA 5S 110 [K01981]
  n-R5s111 (100861478): nuclear encoded rRNA 5S 111 [K01981]
  n-R5s113 (100861479): nuclear encoded rRNA 5S 113 [K01981]
  Gm25018 (100861480): predicted gene, 25018 [K01981]
  n-R5s117 (100861481): nuclear encoded rRNA 5S 117 [K01981]
  n-R5s121 (100861482): nuclear encoded rRNA 5S 121 [K01981]
  n-R5s122 (100861483): nuclear encoded rRNA 5S 122 [K01981]
  n-R5s123 (100861484): nuclear encoded rRNA 5S 123 [K01981]
  n-R5s124 (100861486): nuclear encoded rRNA 5S 124 [K01981]
  n-R5s128 (100861487): nuclear encoded rRNA 5S 128 [K01981]
  Gm26391 (100861488): predicted gene, 26391 [K01981]
  n-R5s133 (100861489): nuclear encoded rRNA 5S 133 [K01981]
  n-R5s134 (100861490): nuclear encoded rRNA 5S 134 [K01981]
  n-R5s136 (100861491): nuclear encoded rRNA 5S 136 [K01981]
  n-R5s138 (100861492): nuclear encoded rRNA 5S 138 [K01981]
  n-R5s139 (100861493): nuclear encoded rRNA 5S 139 [K01981]
  Gm22109 (100861494): predicted gene, 22109 [K01981]
  n-R5s141 (100861495): nuclear encoded rRNA 5S 141 [K01981]
  n-R5s142 (100861496): nuclear encoded rRNA 5S 142 [K01981]
  n-R5s143 (100861497): nuclear encoded rRNA 5S 143 [K01981]
  n-R5s144 (100861498): nuclear encoded rRNA 5S 144 [K01981]
  Gm25212 (100861499): predicted gene, 25212 [K01981]
  n-R5s146 (100861500): nuclear encoded rRNA 5S 146 [K01981]
  Gm22291 (100861501): predicted gene, 22291 [K01981]
  Gm23284 (100861502): predicted gene, 23284 [K01981]
  n-R5s149 (100861503): nuclear encoded rRNA 5S 149 [K01981]
  Gm21571 (100862223): 40S ribosomal protein S12-like [K02951]
  Gm5116 (101056169): 60S ribosomal protein L23a-like [K02893]
  Gadd45gip1 (102060): large ribosomal subunit protein mL64
  Gm13149 (102631940): 60S acidic ribosomal protein P1-like [K02942]
  Gm5928 (102631952): ubiquitin-40S ribosomal protein S27a-like [K02977]
  Gm8062 (102632224): 60S ribosomal protein L17-like [K02880]
  Rpl17-ps8 (102632403): 60S ribosomal protein L17-like [K02880]
  Gm5329 (102633076): 60S ribosomal protein L23a-like [K02893]
  Gm12770 (102633800): 60S ribosomal protein L23a-like [K02893]
  Gm6025 (102634082): 60S ribosomal protein L38-like
  Gm5316 (102634348): 28S ribosomal protein S21, mitochondrial-like
  Gm29627 (102635284): 60S ribosomal protein L23a-like [K02893]
  Gm15067 (102635960): 60S ribosomal protein L39-like [K02924]
  Gm6003 (102637838): 60S ribosomal protein L23a-like [K02893]
  Gm6686 (102639811): 28S ribosomal protein S21, mitochondrial-like [K02970]
  Gm15793 (102640707): 60S ribosomal protein L12-like [K02870]
  Gm39147 (105243147): 60S ribosomal protein L29-like [K02905]
  Mrpl10 (107732): large ribosomal subunit protein uL10m isoform 1 precursor [K02864]
  Mrpl41 (107733): large ribosomal subunit protein mL41 precursor [K17422]
  Mrpl30 (107734): large ribosomal subunit protein uL30m precursor [K02907]
  Gm45855 (108167548): 40S ribosomal protein S2-like [K02981]
  Gm50601 (108167553): 40S ribosomal protein S2-like [K02981]
  Gm17415 (108167670): 60S ribosomal protein L7a-like [K02936]
  Gm20620 (108167695): 40S ribosomal protein S29-like [K02980]
  Gm46142 (108167705): 60S ribosomal protein L21-like [K02889]
  Gm8112 (108167775): 60S ribosomal protein L23a-like [K02893]
  Gm11703 (108167871): 60S ribosomal protein L21-like [K02889]
  Gm12712 (108167910): 60S ribosomal protein L7a-like [K02936]
  Gm46415 (108168084): 60S ribosomal protein L30-like [K02908]
  Gm5451 (108168114): 60S ribosomal protein L9-like [K02940]
  Gm46442 (108168140): 60S ribosomal protein L23a-like [K02893]
  Gm5459 (108168145): 60S ribosomal protein L7a-like [K02936]
  Gm46494 (108168211): 40S ribosomal protein S21-like [K02971]
  Gm5218 (108168218): 60S ribosomal protein L29-like [K02905]
  Gm46546 (108168279): 40S ribosomal protein S21-like [K02971]
  Gm15946 (108168333): 28S ribosomal protein S18c, mitochondrial-like [K02963]
  Gm17669 (108168363): 60S ribosomal protein L29-like [K02905]
  Gm14577 (108168462): 40S ribosomal protein S27-like [K02978]
  Gm14816 (108168471): 60S ribosomal protein L37-like
  Gm13653 (108168770): 60S ribosomal protein L21-like [K02889]
  Gm11686 (108168799): 60S ribosomal protein L35a-like [K02917]
  Gm14279 (108168809): uncharacterized protein Gm14279 [K02917]
  Gm14439 (108168824): 60S ribosomal protein L27a-like [K02900]
  Gm13981 (108168832): 60S ribosomal protein L27a-like [K02900]
  Gm12643 (108169000): 40S ribosomal protein S25-like [K02975]
  Gm42935 (108169040): 60S ribosomal protein L39-like
  Gm15682 (108169053): 60S ribosomal protein L21-like [K02889]
  Gm43247 (108169063): 60S ribosomal protein L21-like [K02889]
  Gm6139 (108169072): 40S ribosomal protein S2-like [K02981]
  Gm6272 (108169117): 40S ribosomal protein S29-like [K02980]
  Gm44803 (108169156): 40S ribosomal protein S29-like [K02980]
  Gm10420 (108169197): 40S ribosomal protein S2-like [K02981]
  Rpl10 (110954): large ribosomal subunit protein uL16 [K02866]
  Rpl31 (114641): large ribosomal subunit protein eL31 [K02910]
  n-R5s151 (115486558): 5S ribosomal RNA [K01981]
  Gm8940 (115486883): 60S ribosomal protein L29-like [K02905]
  n-R5s106 (115487061): 5S ribosomal RNA [K01981]
  n-R5s118 (115487062): 5S ribosomal RNA [K01981]
  Gm24312 (115487063): 5S ribosomal RNA [K01981]
  n-R5s130 (115487064): 5S ribosomal RNA [K01981]
  n-R5s101 (115487065): 5S ribosomal RNA [K01981]
  n-R5s129 (115487066): 5S ribosomal RNA [K01981]
  n-R5s112 (115487067): 5S ribosomal RNA [K01981]
  n-R5s120 (115487068): 5S ribosomal RNA [K01981]
  n-R5s125 (115487069): 5S ribosomal RNA [K01981]
  n-R5s102 (115487070): 5S ribosomal RNA [K01981]
  n-R5s114 (115487071): 5S ribosomal RNA [K01981]
  n-R5s119 (115487072): 5S ribosomal RNA [K01981]
  n-R5s107 (115487073): 5S ribosomal RNA [K01981]
  n-R5s131 (115487074): 5S ribosomal RNA [K01981]
  n-R5s115 (115487075): 5S ribosomal RNA [K01981]
  n-R5s109 (115487076): 5S ribosomal RNA [K01981]
  n-R5s211 (115487577): 5S ribosomal RNA [K01981]
  n-R5s58 (115488032): 5S ribosomal RNA [K01981]
  n-R5s64 (115488082): 5S ribosomal RNA [K01981]
  Rpl27a-ps4 (115488170): 60S ribosomal protein L27a-like [K02900]
  n-R5s33 (115488675): 5S ribosomal RNA [K01981]
  n-R5s28 (115488828): 5S ribosomal RNA [K01981]
  n-R5s25 (115488945): 5S ribosomal RNA [K01981]
  n-R5s2 (115489156): 5S ribosomal RNA [K01981]
  n-R5s13 (115489235): 5S ribosomal RNA [K01981]
  Gm53232 (115489397): 60S acidic ribosomal protein P1-like [K02942]
  Gm13194 (115489434): 60S ribosomal protein L36a-like [K02929]
  n-R5s194 (115489751): 5S ribosomal RNA [K01981]
  n-R5s195 (115489841): 5S ribosomal RNA [K01981]
  n-R5s185 (115490001): 5S ribosomal RNA [K01981]
  n-R5s162 (115490446): 5S ribosomal RNA [K01981]
  Rplp0 (11837): large ribosomal subunit protein uL10 [K02941]
  Mrps2 (118451): small ribosomal subunit protein uS2m isoform 1 [K02967]
  118567485: 60S ribosomal protein L23a-like [K02893]
  Gm53596 (118567798): 60S ribosomal protein L17-like [K02880]
  Gm57817 (118568219): 60S ribosomal protein L35a-like [K02917]
  118568281: 40S ribosomal protein S24-like [K02974]
  118568354: 60S ribosomal protein L17-like [K02880]
  118568368: 60S ribosomal protein L24-like [K02896]
  118568567: 60S ribosomal protein L13-like [K02873]
  118568637: 60S ribosomal protein L13-like [K02873]
  Mrps6 (121022): small ribosomal subunit protein bS6m [K02990]
  Fau (14109): ubiquitin-like FUBI-ribosomal protein eS30 fusion protein [K02983]
  Mrps33 (14548): small ribosomal subunit protein mS33 isoform 1 [K17411]
  Rack1 (14694): small ribosomal subunit protein RACK1 [K14753]
  Rpsa (16785): small ribosomal subunit protein uS2 [K02998]
  Rps2 (16898): small ribosomal subunit protein uS5 [K02981]
  mt-Rnr1 (17724): s-rRNA [K26191]
  mt-Rnr2 (17725): 16S ribosomal RNA [K26192]
  Mrpl40 (18100): large ribosomal subunit protein mL40 precursor [K17421]
  Mrpl49 (18120): large ribosomal subunit protein mL49 [K17430]
  Rn5s (19804): 5S RNA [K01981]
  Rpl10a (19896): large ribosomal subunit protein uL1 isoform 2 [K02865]
  Rpl18 (19899): large ribosomal subunit protein eL18 isoform 1 [K02883]
  Rpl19 (19921): large ribosomal subunit protein eL19 isoform 1 [K02885]
  Rpl21 (19933): large ribosomal subunit protein eL21 [K02889]
  Rpl22 (19934): large ribosomal subunit protein eL22 isoform a [K02891]
  Mrpl23 (19935): large ribosomal subunit protein uL23m isoform 2 [K02892]
  Rpl26 (19941): large ribosomal subunit protein uL24 [K02898]
  Rpl27 (19942): large ribosomal subunit protein eL27 [K02901]
  Rpl28 (19943): large ribosomal subunit protein eL28 [K02903]
  Rpl29 (19944): large ribosomal subunit protein eL29 [K02905]
  Rpl30 (19946): large ribosomal subunit protein eL30 [K02908]
  Rpl32 (19951): large ribosomal subunit protein eL32 [K02912]
  Rpl37a (19981): large ribosomal subunit protein eL43 [K02921]
  Rpl36a (19982): large ribosomal subunit protein eL42 [K02929]
  Rpl6 (19988): large ribosomal subunit protein eL6 [K02934]
  Rpl7 (19989): large ribosomal subunit protein uL30 [K02937]
  Rpl9 (20005): large ribosomal subunit protein uL6 [K02940]
  Rps12 (20042): small ribosomal subunit protein eS12 isoform a [K02951]
  Rps14 (20044): small ribosomal subunit protein uS11 [K02955]
  Rps15 (20054): small ribosomal subunit protein uS19 isoform 1 [K02958]
  Rps16 (20055): small ribosomal subunit protein uS9 [K02960]
  Rps17 (20068): small ribosomal subunit protein eS17 [K02962]
  Rps18 (20084): small ribosomal subunit protein uS13 [K02964]
  Rps19 (20085): small ribosomal subunit protein eS19 isoform a [K02966]
  Rps24 (20088): small ribosomal subunit protein eS24 isoform 2 [K02974]
  Rps29 (20090): small ribosomal subunit protein uS14 [K02980]
  Rps3a1 (20091): small ribosomal subunit protein eS1 [K02984]
  Rps4x (20102): small ribosomal subunit protein eS4 isoform 2 [K02987]
  Rps5 (20103): small ribosomal subunit protein uS7 [K02989]
  Rps6 (20104): small ribosomal subunit protein eS6 [K02991]
  Rps7 (20115): small ribosomal subunit protein eS7 [K02993]
  Rps8 (20116): small ribosomal subunit protein eS8 [K02995]
  Gm4796 (216036): 40S ribosomal protein S6-like [K02991]
  Mrpl22 (216767): large ribosomal subunit protein uL22m precursor [K02890]
  Mrps27 (218506): small ribosomal subunit protein mS27 [K17406]
  Rpl13a (22121): large ribosomal subunit protein uL13 [K02872]
  Uba52 (22186): ubiquitin-ribosomal protein eL40 fusion protein precursor [K02927]
  Gm4832 (225058): 40S ribosomal protein S24-like [K02974]
  Rsl24d1 (225215): probable ribosome biogenesis protein RLP24 [K02896]
  Mrps35 (232536): small ribosomal subunit protein mS35 isoform 2 [K17413]
  Gm4925 (237433): ribosomal protein S12-like [K02951]
  Rpl10l (238217): large ribosomal subunit protein uL16-like [K02866]
  Mrps12 (24030): small ribosomal subunit protein uS12m isoform a precursor [K02950]
  Gm4963 (243302): 40S ribosomal protein S25-like [K02975]
  Rpl27a (26451): large ribosomal subunit protein uL15 [K02900]
  Rps15a (267019): small ribosomal subunit protein uS8 [K02957]
  Rpl23a (268449): large ribosomal subunit protein uL23 [K02893]
  Rpl12 (269261): large ribosomal subunit protein uL11 [K02870]
  Rpl8 (26961): large ribosomal subunit protein uL2 [K02938]
  Rpl13 (270106): large ribosomal subunit protein eL13 [K02873]
  Gm5058 (270499): 60S ribosomal protein L23a-like [K02893]
  Rps3 (27050): small ribosomal subunit protein uS3 [K02985]
  Rpl7a (27176): large ribosomal subunit protein eL8 [K02936]
  Rps11 (27207): small ribosomal subunit protein uS17 [K02949]
  Rpl3 (27367): large ribosomal subunit protein uL3 [K02925]
  Rps26 (27370): small ribosomal subunit protein eS26 [K02976]
  Mrpl39 (27393): large ribosomal subunit protein mL39 isoform 1 [K17420]
  Mrpl15 (27395): large ribosomal subunit protein uL15m isoform 1 precursor [K02876]
  Mrpl17 (27397): large ribosomal subunit protein bL17m precursor [K02879]
  Mrpl2 (27398): large ribosomal subunit protein uL2m isoform 1 precursor [K02886]
  Mrpl50 (28028): large ribosomal subunit protein mL50 [K17431]
  Rpl17 (319195): large ribosomal subunit protein uL22 isoform a [K02880]
  Mrpl21 (353242): large ribosomal subunit protein bL21m isoform 2 [K02888]
  Gm5215 (383032): 40S ribosomal protein S17-like [K02962]
  Rpl6l (432502): 60S ribosomal protein L6-like [K02934]
  Gm5445 (432725): 60S ribosomal protein L21-like [K02889]
  Gm5528 (433319): 60S ribosomal protein L21-like [K02889]
  Gm12816 (433745): 60S ribosomal protein L3-like [K02925]
  Rps12-ps11 (434843): 40S ribosomal protein S12-like [K02951]
  Mrps7 (50529): small ribosomal subunit protein uS7m precursor [K02992]
  Mrpl48 (52443): large ribosomal subunit protein mL48 isoform 1 precursor [K17429]
  Rps28 (54127): small ribosomal subunit protein eS28 [K02979]
  Rpl36 (54217): large ribosomal subunit protein eL36 [K02920]
  Rplp1 (56040): large ribosomal subunit protein P1 [K02942]
  Mrpl37 (56280): large ribosomal subunit protein mL37 precursor [K17418]
  Mrpl12 (56282): large ribosomal subunit protein bL12m precursor [K02935]
  Mrpl19 (56284): large ribosomal subunit protein bL19m [K02884]
  Rps27 (57294): small ribosomal subunit protein eS27 [K02978]
  Mrps31 (57312): small ribosomal subunit protein mS31 precursor [K17410]
  Rpl35a (57808): large ribosomal subunit protein eL33 [K02917]
  Mrps30 (59054): large ribosomal subunit protein mL65 [K17409]
  Mrpl38 (60441): large ribosomal subunit protein mL38 precursor [K17419]
  Rpl34-ps1 (619547): ribosomal protein L34, pseudogene 1 [K02915]
  Gm6109 (619883): 60S ribosomal protein L30-like [K02908]
  Rpl32l (621697): ribosomal protein L32-like [K02912]
  Gm6436 (623505): 40S ribosomal protein S18-like
  Gm6570 (625281): uncharacterized protein LOC625281 [K02908]
  Rps12-ps16 (626048): 40S ribosomal protein S12-like [K02951]
  Gm6988 (629595): 40S ribosomal protein S25-like [K02975]
  Mrps22 (64655): small ribosomal subunit protein mS22 [K17401]
  Mrps23 (64656): small ribosomal subunit protein mS23 isoform a [K17402]
  Mrps10 (64657): small ribosomal subunit protein uS10m isoform 2 [K02946]
  Mrps25 (64658): small ribosomal subunit protein mS25 [K17404]
  Mrps14 (64659): small ribosomal subunit protein uS14m isoform 1 [K02954]
  Mrps24 (64660): small ribosomal subunit protein uS3m isoform 1 precursor [K17403]
  Rpl23 (65019): large ribosomal subunit protein uL14 [K02894]
  Dap3 (65111): small ribosomal subunit protein mS29 isoform 3 [K17408]
  Mrpl54 (66047): large ribosomal subunit protein mL54 precursor [K17435]
  Aurkaip1 (66077): small ribosomal subunit protein mS38 [K16830]
  Chchd1 (66121): small ribosomal subunit protein mS37
  Kdg4 (66128): alpha-ketoglutarate dehydrogenase component 4 isoform 1 [K17414]
  Mrpl4 (66163): large ribosomal subunit protein uL4m isoform 2 [K02926]
  Rpl3l (66211): large ribosomal subunit protein uL3-like isoform 1 [K02925]
  Mrpl35 (66223): large ribosomal subunit protein bL35m [K02916]
  Mrps28 (66230): small ribosomal subunit protein bS1m [K17407]
  Mrps16 (66242): small ribosomal subunit protein bS16m precursor [K02959]
  Mrps17 (66258): small ribosomal subunit protein uS17m precursor [K02961]
  Mrps21 (66292): small ribosomal subunit protein bS21m [K02970]
  Mrps15 (66407): small ribosomal subunit protein uS15m precursor [K02956]
  Mrpl11 (66419): large ribosomal subunit protein uL11m [K02867]
  Mrpl20 (66448): large ribosomal subunit protein bL20m precursor [K02887]
  Rps23 (66475): small ribosomal subunit protein uS12 [K02973]
  Rpl15 (66480): large ribosomal subunit protein eL15 [K02877]
  Rps21 (66481): small ribosomal subunit protein eS21 [K02971]
  Rpl36al (66483): 60S ribosomal protein L36a-like [K02929]
  Rpl35 (66489): large ribosomal subunit protein uL29 [K02918]
  Mrpl51 (66493): large ribosomal subunit protein mL51 precursor [K17432]
  Gm7429 (664969): uncharacterized protein LOC664969 [K02908]
  Rps12-ps12 (665463): 40S ribosomal protein S12-like [K02951]
  Rps12-ps15 (665522): 40S ribosomal protein S12-like [K02951]
  Rpl31-ps12 (665562): uncharacterized protein LOC665562 [K02910]
  Rps12-ps13 (665579): 40S ribosomal protein S12-like [K02951]
  Rps12-ps14 (665611): 40S ribosomal protein S12-like [K02951]
  Gm8137 (666501): 60S ribosomal protein L23a-like [K02893]
  Gm8158 (666548): 60S ribosomal protein L23a-like [K02893]
  Gm13144 (666574): 60S acidic ribosomal protein P1-like [K02942]
  Gm8264 (666738): 60S ribosomal protein L23a-like [K02893]
  Gm8290 (666790): 60S ribosomal protein L23a-like [K02893]
  Gm8618 (667414): 40S ribosomal protein S23-like [K02973]
  Gm9156 (668411): 60S ribosomal protein L23a-like [K02893]
  Mrpl33 (66845): large ribosomal subunit protein bL33m [K02913]
  Gm9372 (668809): 40S ribosomal protein S23-like [K02973]
  Mrps18b (66973): small ribosomal subunit protein mS40 isoform 1 [K16174]
  Gm12508 (670211): 60S ribosomal protein L29-like [K02905]
  Rpl11 (67025): large ribosomal subunit protein uL5 [K02868]
  Mrpl45 (67036): large ribosomal subunit protein mL45 [K17426]
  Rps12-ps10 (670832): 40S ribosomal protein S12-like [K02951]
  Rps10 (67097): small ribosomal subunit protein eS10 isoform 1 [K02947]
  Rpl14 (67115): large ribosomal subunit protein eL14 [K02875]
  Rps12-ps24 (671641): 40S ribosomal protein S12-like [K02951]
  Rplp2 (67186): large ribosomal subunit protein P2 isoform a [K02943]
  Mrpl55 (67212): large ribosomal subunit protein mL55 isoform 2 precursor [K17436]
  Rpl39 (67248): large ribosomal subunit protein eL39 [K02924]
  Mrpl42 (67270): large ribosomal subunit protein mL42 isoform 1 precursor [K17423]
  Rpl37 (67281): large ribosomal subunit protein eL37 [K02922]
  Mrpl46 (67308): large ribosomal subunit protein mL46 [K17427]
  Rps20 (67427): small ribosomal subunit protein uS10 [K02969]
  Rpl38 (67671): large ribosomal subunit protein eL38 [K02923]
  Mrpl18 (67681): large ribosomal subunit protein uL18m [K02881]
  Mrpl24 (67707): large ribosomal subunit protein uL24m precursor [K02895]
  Mrpl57 (67840): large ribosomal subunit protein mL63
  Rpl4 (67891): large ribosomal subunit protein uL4 [K02930]
  Rps27l (67941): small ribosomal subunit protein eS27-like isoform 2 [K02978]
  Rpl41 (67945): large ribosomal subunit protein eL41 [K02928]
  Mrps11 (67994): small ribosomal subunit protein uS11m isoform 2 [K02948]
  Rpl22l1 (68028): ribosomal protein eL22-like 1 isoform 1 [K02891]
  Rps13 (68052): small ribosomal subunit protein uS15 [K02953]
  Rpl39l (68172): large ribosomal subunit protein eL39-like [K02924]
  Rpl24 (68193): large ribosomal subunit protein eL24 [K02896]
  Rpl34 (68436): large ribosomal subunit protein eL34 [K02915]
  Mrpl14 (68463): large ribosomal subunit protein uL14m precursor [K02874]
  Mrpl53 (68499): large ribosomal subunit protein mL53 [K17434]
  Mrpl13 (68537): large ribosomal subunit protein uL13m [K02871]
  Mrps18a (68565): large ribosomal subunit protein mL66 precursor [K02963]
  Mrpl58 (68572): large ribosomal subunit protein mL62 isoform 2 precursor [K15033; EC 3.1.1.29]
  Mrpl28 (68611): large ribosomal subunit protein bL28m [K02902]
  Mrps18c (68735): small ribosomal subunit protein bS18m [K02963]
  Mrpl52 (68836): large ribosomal subunit protein mL52 precursor [K17433]
  Mrpl44 (69163): large ribosomal subunit protein mL44 precursor [K17425; EC 3.1.26.-]
  Mrps9 (69527): small ribosomal subunit protein uS9m precursor [K02996]
  Ptcd3 (69956): small ribosomal subunit protein mS39 isoform 1 precursor [K17659]
  Mrpl47 (74600): large ribosomal subunit protein uL29m [K17428]
  Mrpl32 (75398): large ribosomal subunit protein bL32m [K02911]
  Rps25 (75617): small ribosomal subunit protein eS25 [K02975]
  Rpl18a (76808): large ribosomal subunit protein eL20 [K02882]
  Rps9 (76846): small ribosomal subunit protein uS4 isoform 1 [K02997]
  Mrps5 (77721): small ribosomal subunit protein uS5m [K02988]
  Rps27a (78294): ubiquitin-ribosomal protein eS31 fusion protein precursor [K02977]
  Mrpl9 (78523): large ribosomal subunit protein bL9m isoform 1 [K02939]
  Mrps34 (79044): small ribosomal subunit protein mS34 [K17412]
  Mrpl1 (94061): large ribosomal subunit protein uL1m isoform 1 [K02863]
  Mrpl3 (94062): large ribosomal subunit protein uL3m isoform 1 [K02906]
  Mrpl16 (94063): large ribosomal subunit protein uL16m precursor [K02878]
  Mrpl27 (94064): large ribosomal subunit protein bL27m [K02899]
  Mrpl34 (94065): large ribosomal subunit protein bL34m [K02914]
  Mrpl36 (94066): large ribosomal subunit protein bL36m [K02919]
  Mrpl43 (94067): large ribosomal subunit protein mL43 [K17424]
  Mrps26 (99045): small ribosomal subunit protein mS26 precursor [K17405]

References
  Ban N et al. Placement of protein and RNA structures into a 5 A-resolution map of the 50S ribosomal subunit. Nature 400:841-847 (1999) doi:10.1038/23641
  Clemons WM Jr et al. Structure of a bacterial 30S ribosomal subunit at 5.5 A resolution. Nature 400:833-840 (1999) doi:10.1038/23631
  Cate JH et al. X-ray crystal structures of 70S ribosome functional complexes. Science 285:2095-2104 (1999) doi:10.1126/science.285.5436.2095
  Ban N et al. The complete atomic structure of the large ribosomal subunit at 2.4 A resolution. Science 289:905-920 (2000) doi:10.1126/science.289.5481.905
  Nissen P et al. The structural basis of ribosome activity in peptide bond synthesis. Science 289:920-930 (2000) doi:10.1126/science.289.5481.920
  Wimberly BT et al. Structure of the 30S ribosomal subunit. Nature 407:327-339 (2000) doi:10.1038/35030006
  Carter AP et al. Functional insights from the structure of the 30S ribosomal subunit and its interactions with antibiotics. Nature 407:340-348 (2000) doi:10.1038/35030019
